CTP biosynthesis via de novo pathway in Paramesorhizobium deserti

Class: Pyrimidine metabolism. Proteins placed by automatic annotation (unreviewed entries).

Sub-pathway: UDP from UMP (UMPK route)
Step 1 of 1: UMP kinase (EC 2.7.4.22). Genes: pyrH (ATN84_08235, A0A135HW01)
  UMP + ATP = UDP + ADP [RHEA:24400]

Sub-pathway: CTP from UDP
Step 2 of 2: CTP synthase (glutamine hydrolyzing) (EC 6.3.4.2). Genes: pyrG (ATN84_08115, A0A135HVY1)
  UTP + L-glutamine + ATP + H2O = CTP + L-glutamate + ADP + phosphate + 2 H(+) [RHEA:26426]
  L-glutamine + H2O = L-glutamate + NH4(+) [RHEA:15889]
  UTP + NH4(+) + ATP = CTP + ADP + phosphate + 2 H(+) [RHEA:16597]
